Pentose phosphate pathway in Indibacter alkaliphilus LW1

Class: Carbohydrate degradation. Proteins placed by automatic annotation (unreviewed entries).

Sub-pathway: D-glyceraldehyde 3-phosphate and beta-D-fructose 6-phosphate from D-ribose 5-phosphate and D-xylulose 5-phosphate (non-oxidative stage)
Step 2 of 3: transaldolase (EC 2.2.1.2). Genes: tal (A33Q_2858, S2DTT1)
  D-sedoheptulose 7-phosphate + D-glyceraldehyde 3-phosphate = D-erythrose 4-phosphate + beta-D-fructose 6-phosphate [RHEA:17053]

Sub-pathway: D-ribulose 5-phosphate from D-glucose 6-phosphate (oxidative stage)
Step 3 of 3: phosphogluconate dehydrogenase (NADP(+)-dependent, decarboxylating) (EC 1.1.1.44). Genes: A33Q_3221 (S2DAA6)
  6-phospho-D-gluconate + NADP(+) = D-ribulose 5-phosphate + CO2 + NADPH [RHEA:10116]
